Organism: Pseudomonas agarici. Proteins placed by automatic annotation (unreviewed entries).

Sub-pathway: UDP-N-acetyl-alpha-D-glucosamine from N-acetyl-alpha-D-glucosamine 1-phosphate
Step 1 of 1: UDP-N-acetylglucosamine diphosphorylase (EC 2.7.7.23); glucosamine-1-phosphate N-acetyltransferase (EC 2.3.1.157). Genes: glmU (AWM79_13590, A0A0X1T2K6)
  N-acetyl-alpha-D-glucosamine 1-phosphate + UTP + H(+) = UDP-N-acetyl-alpha-D-glucosamine + diphosphate [RHEA:13509]
  alpha-D-glucosamine 1-phosphate + acetyl-CoA = N-acetyl-alpha-D-glucosamine 1-phosphate + CoA + H(+) [RHEA:13725]

Pathway: UDP-N-acetyl-alpha-D-glucosamine biosynthesis (nucleotide-sugar biosynthesis) in Pseudomonas agarici.
